Selenocysteinyl-tRNA(Sec) biosynthesis in Paraburkholderia dinghuensis

Class: Aminoacyl-tRNA biosynthesis. Proteins placed by automatic annotation (unreviewed entries).

Sub-pathway: L-seryl-tRNA(Sec) from L-serine and tRNA(Sec)
Step 1 of 1: serine--tRNA ligase (EC 6.1.1.11). Genes: serS (D1Y85_01190, A0A3N6N0T5)
  tRNA(Sec) + L-serine + ATP = L-seryl-tRNA(Sec) + AMP + diphosphate + H(+) [RHEA:42580]
  tRNA(Ser) + L-serine + ATP = L-seryl-tRNA(Ser) + AMP + diphosphate + H(+) [RHEA:12292]

Sub-pathway: selenocysteinyl-tRNA(Sec) from L-seryl-tRNA(Sec) (bacterial route)
Step 1 of 1: L-seryl-tRNA(Sec) selenium transferase (EC 2.9.1.1). Genes: selA (D1Y85_03515, A0A3N6NIM5)
  L-seryl-tRNA(Sec) + selenophosphate + H(+) = L-selenocysteinyl-tRNA(Sec) + phosphate [RHEA:22728]
